Organism: Dictyocaulus viviparus. Proteins placed by automatic annotation (unreviewed entries).

Sub-pathway: acetoacetate and fumarate from L-phenylalanine
Step 2 of 6: tyrosine transaminase (EC 2.6.1.5); aromatic-amino-acid transaminase (EC 2.6.1.57). Genes: DICVIV_12676 (A0A0D8XG48)
  L-tyrosine + 2-oxoglutarate = 3-(4-hydroxyphenyl)pyruvate + L-glutamate [RHEA:15093]
Step 5 of 6: maleylacetoacetate isomerase (EC 5.2.1.2). Genes: DICVIV_11421 (A0A0D8XD78)
  4-maleylacetoacetate = 4-fumarylacetoacetate [RHEA:14817]
Step 6 of 6: fumarylacetoacetase (EC 3.7.1.2). Genes: DICVIV_13328 (A0A0D8X831), DICVIV_13327 (A0A0D8XAQ6)
  4-fumarylacetoacetate + H2O = acetoacetate + fumarate + H(+) [RHEA:10244]

Not placed at a step:
Other members. Genes: DICVIV_08605 (A0A0D8XNG1)

Pathway: L-phenylalanine degradation (amino-acid degradation) in Dictyocaulus viviparus.
